Photosynthesis > CAM/C4 photosynthesis
Prasinoderma coloniale, MapMan bin assignment (PLAZA 5.0)

Identifier: 1.4
Parent bin: Photosynthesis
Child terms with annotated genes: Photosynthesis > CAM/C4 photosynthesis > NAD-dependent malate dehydrogenase (1)

Photosynthesis > CAM/C4 photosynthesis > NAD-dependent malate dehydrogenase (1):
PRCOL_00004158
